Organism: Sphingomonas xinjiangensis. Proteins placed by automatic annotation (unreviewed entries).

Sub-pathway: L-kynurenine from L-tryptophan
Step 1 of 2: tryptophan 2,3-dioxygenase (EC 1.13.11.11). Genes: kynA (FHT02_003500, A0A840YRR3)
  L-tryptophan + O2 = N-formyl-L-kynurenine [RHEA:24536]

Pathway: L-tryptophan degradation via kynurenine pathway (amino-acid degradation) in Sphingomonas xinjiangensis.
